A KEGG organism pathway
Organism: Rubrobacter xylanophilus (Prokaryotes > Bacteria > Actinomycetota > Rubrobacter)
Derived from the reference map by orthology, which does not show that the pathway is active here.

Genes
  Rxyl_2135: protein translocase subunit secY/sec61 alpha [K03076]
  Rxyl_2168: protein translocase subunit secE/sec61 gamma [K03073]
  Rxyl_2002: protein translocase subunit secG [K03075]
  Rxyl_1334: protein-export membrane protein SecD [K03072]
  Rxyl_1335: protein translocase subunit secF [K03074]
  Rxyl_2322: 60 kDa inner membrane insertion protein [K03217]
  Rxyl_3213: protein translocase subunit yidC [K03217]
  Rxyl_1621: protein translocase subunit secA [K03070; EC 7.4.2.8]
  Rxyl_1387: signal recognition particle subunit FFH/SRP54 (srp54) [K03106; EC 3.6.5.4]
  ffs (Rxyl_R0053): SRP RNA; RNA component of signal recognition particle [K01983]
  Rxyl_1386: signal recognition particle-docking protein FtsY [K03110]
  Rxyl_1314: arsenite-activated ATPase (arsA) [K01551; EC 7.3.2.7, 7.3.-.-]
  Rxyl_1025: sec-independent translocation protein mttA/Hcf106 [K03116]
  Rxyl_1969: twin-arginine translocation protein, TatA/E family [K03116]
  Rxyl_1987: sec-independent translocation protein mttA/Hcf106 [K03117]
  Rxyl_1968: Sec-independent protein translocase TatC [K03118]
  Rxyl_0250: signal peptidase I. Serine peptidase. MEROPS family S26A [K03100; EC 3.4.21.89]
  Rxyl_2818: signal peptidase II. Aspartic peptidase. MEROPS family A08 [K03101; EC 3.4.23.36]

This pathway is Protein export - Rubrobacter xylanophilus.
KEGG pathway rxy03060
Class: Genetic Information Processing > Folding, sorting and degradation
